Redox homeostasis > ascorbate-based redox regulation > ascorbate metabolism > L-galactose biosynthesis pathway > GDP-D-mannose pyrophosphorylase (VTC1)
Cenchrus purpureus, MapMan bin assignment (PLAZA 5.0)

Identifier: 10.5.6.1.3
Parent bin: Redox homeostasis > ascorbate-based redox regulation > ascorbate metabolism > L-galactose biosynthesis pathway

Genes assigned to this bin (4):
GWHGAORA027066 GWHGAORA030968 GWHGAORA045435 GWHGAORA055416
